Carbohydrate-active enzymes of one genome, by CAZy family (locus or protein name [GenBank protein]).
Glycoside Hydrolases (GH) in 14 proteins; GlycosylTransferases (GT) in 22 proteins; Polysaccharide Lyases (PL) in 1 proteins; Carbohydrate Esterases (CE) in 2 proteins; Carbohydrate-Binding Modules (CBM) in 5 proteins

GH1
  RM27_01375 [AJC38975.1]
  RM27_11825 [AJC40949.1]
GH13
  RM27_02390 [AJC39171.1]
  RM27_07935 [AJC40243.1]
GH32
  RM27_10950 [AJC40792.1]
GH73
  RM27_05120 [AJC39695.1]
  RM27_09380 [AJC40526.1]
  RM27_12445 [AJC41070.1]
  RM27_14330 [AJC41434.1]
GH170
  RM27_01000 [AJC38902.1]
GHnc
  RM27_07585 [AJC40177.1]
  RM27_10570 [AJC40717.1]
  RM27_11280 [AJC40851.1]
  RM27_13900 [AJC41353.1]
GT2
  RM27_01335 [AJC38967.1]
  RM27_03345 [AJC39349.1]
  RM27_03685 [AJC39415.1]
  RM27_13870 [AJC41347.1]
  RM27_14440 [AJC41456.1]
GT4
  RM27_00680 [AJC38842.1]
  RM27_00835 [AJC38870.1]
  RM27_00850 [AJC38873.1]
  RM27_02920 [AJC39265.1]
  RM27_02925 [AJC39266.1]
  RM27_05030 [AJC39677.1]
  RM27_07340 [AJC40130.1]
  RM27_14350 [AJC41438.1]
GT8
  RM27_14345 [AJC41437.1]
GT26
  RM27_03325 [AJC39345.1]
GT28
  RM27_04920 [AJC39657.1]
  RM27_07125 [AJC40088.1]
GT51
  RM27_07300 [AJC40122.1]
  RM27_09135 [AJC40478.1]
  RM27_10120 [AJC40629.1]
GT119
  RM27_05435 [AJC39758.1]
  RM27_11210 [AJC40838.1]
PL8
  RM27_11900 [AJC40962.1]
CE4
  RM27_14450 [AJC41458.1]
CE9
  RM27_03670 [AJC39412.1]
CBM50
  RM27_00575 [AJC38821.1]
  RM27_03970 [AJC39469.1]
  RM27_06155 [AJC39899.1]
CBM50+CBM50
  RM27_03475 [AJC39375.1]
CBM50+CBM50+CBM50
  RM27_02335 [AJC39161.1]

This is Staphylococcus aureus 25b_MRSA.